# Benzoate degradation - Caulobacter flavus
KEGG pathway cfh00362
Organism: Caulobacter flavus (Prokaryotes > Bacteria > Alphaproteobacteria > Caulobacter)
Genes are placed on KEGG's reference pathway by orthology. The organism may not use every step.
Class: Metabolism > Xenobiotics biodegradation and metabolism

## Reactions
  2-Hydroxycyclohexane-1-carbonyl-CoA => 2-Oxocyclohexane-1-carbonyl-CoA. 2-Hydroxycyclohexane-1-carbonyl-CoA + NAD+ <=> 2-Oxocyclohexane-1-carbonyl-CoA + NADH + H+ (R05582, EC 1.1.1.-). Catalysed by 2-hydroxycyclohexanecarboxyl-CoA dehydrogenase: C1707_19770.
  Cyclohexane-1-carboxylate => trans-4-Hydroxycyclohexanecarboxylate. Cyclohexane-1-carboxylate + 2 Reduced ferredoxin + Oxygen + 2 H+ <=> trans-4-Hydroxycyclohexanecarboxylate + 2 Oxidized ferredoxin + H2O (R13327, EC 1.14.15.40). Catalysed by 3-phenylpropionate/trans-cinnamate dioxygenase ferredoxin reductase component: C1707_07985, C1707_18710; ferredoxin, 2Fe-2S: C1707_07990.
  2-Hydroxy-2,4-pentadienoate => 4-Hydroxy-2-oxopentanoate. 2-Hydroxy-2,4-pentadienoate + H2O <=> 4-Hydroxy-2-oxopentanoate (R02601, EC 4.2.1.80). Catalysed by 2-keto-4-pentenoate hydratase: C1707_22555.
  3-Oxoadipyl-CoA => Succinyl-CoA + Acetyl-CoA. Succinyl-CoA + Acetyl-CoA <=> CoA + 3-Oxoadipyl-CoA (R00829, EC 2.3.1.16, 2.3.1.174). Catalysed by acetyl-CoA acyltransferase: C1707_03900; 3-oxoadipyl-CoA thiolase: pcaF (C1707_23050).
  Pimeloyl-CoA => 6-Carboxyhex-2-enoyl-CoA. Pimeloyl-CoA + NAD+ <=> 6-Carboxyhex-2-enoyl-CoA + NADH + H+ (R05311, EC 1.3.1.62). Catalysed by pimeloyl-CoA dehydrogenase large subunit: C1707_18260; pimeloyl-CoA dehydrogenase small subunit: C1707_18255.
  3-Hydroxypimeloyl-CoA => 3-Oxopimeloyl-CoA. 3-Hydroxypimeloyl-CoA + NAD+ <=> 3-Oxopimeloyl-CoA + NADH + H+ (R05305, EC 1.1.1.35). Catalysed by 3-hydroxyacyl-CoA dehydrogenase / enoyl-CoA hydratase / 3-hydroxybutyryl-CoA epimerase: C1707_08620; 3-hydroxyacyl-CoA dehydrogenase: C1707_11095.
  3-Oxopimeloyl-CoA => Glutaryl-CoA. 3-Oxopimeloyl-CoA + CoA <=> Glutaryl-CoA + Acetyl-CoA (R05586, EC 2.3.1.16). Catalysed by acetyl-CoA acyltransferase: C1707_03900.
  Glutaryl-CoA => Crotonoyl-CoA. Glutaryl-CoA + Electron-transferring flavoprotein <=> Crotonoyl-CoA + Reduced electron-transferring flavoprotein + CO2 (R02488, EC 1.3.8.6). Catalysed by glutaryl-CoA dehydrogenase: C1707_19835.
  Crotonoyl-CoA => (S)-3-Hydroxybutanoyl-CoA. (S)-3-Hydroxybutanoyl-CoA <=> Crotonoyl-CoA + H2O (R03026, EC 4.2.1.17). Catalysed by 3-hydroxyacyl-CoA dehydrogenase / enoyl-CoA hydratase / 3-hydroxybutyryl-CoA epimerase: C1707_08620.
  (S)-3-Hydroxybutanoyl-CoA => Acetoacetyl-CoA. (S)-3-Hydroxybutanoyl-CoA + NADP+ <=> Acetoacetyl-CoA + NADPH + H+ (R01976, EC 1.1.1.157). Catalysed by 3-hydroxybutyryl-CoA dehydrogenase: C1707_10740.
  Acetoacetyl-CoA => Acetyl-CoA. 2 Acetyl-CoA <=> CoA + Acetoacetyl-CoA (R00238, EC 2.3.1.16, 2.3.1.9). Catalysed by acetyl-CoA C-acetyltransferase: C1707_03900, C1707_00260, C1707_07245, C1707_07265, C1707_08615, C1707_11050, C1707_16850, C1707_18115, C1707_20070.
